# Cytoskeleton organisation > microfilament network > myosin microfilament-based motor protein activities > myosin receptor (MyoB)

Organism: Setaria viridis
Source: MapMan bin assignment (PLAZA 5.0)

Genes assigned to this bin (6):
LOC117837570 LOC117838002 LOC117838404 LOC117838918 LOC117839220 LOC117857442

Identifier: 20.2.4.3
Parent bin: Cytoskeleton organisation > microfilament network > myosin microfilament-based motor protein activities
